XMP biosynthesis via de novo pathway in Caballeronia terrestris

Class: Purine metabolism. Proteins placed by automatic annotation (unreviewed entries).

Sub-pathway: XMP from IMP
Step 1 of 1: IMP dehydrogenase (EC 1.1.1.205). Genes: guaB (AWB67_01987, A0A158HNZ3)
  IMP + NAD(+) + H2O = XMP + NADH + H(+) [RHEA:11708]
